Peroxisomal fatty acid beta-oxidation in Cryptococcus neoformans H99

Class: Lipid metabolism. Proteins placed by automatic annotation (unreviewed entries).

Member: acyl-CoA oxidase (EC 1.3.3.6). Genes: CNAG_07747 (J9VTQ0)
  a 2,3-saturated acyl-CoA + O2 = a (2E)-enoyl-CoA + H2O2 [RHEA:38959]
